MapMan bin: Cell cycle organisation > mitosis and meiosis > chromosome segregation > prospindle assembly factor (TPX2)
Species: Daucus carota
Database: MapMan bin assignment (PLAZA 5.0)
Identifier: 13.3.2.1
Parent bin: Cell cycle organisation > mitosis and meiosis > chromosome segregation

Genes assigned to this bin (1):
- DCAR_021255
